MapMan bin: Cytoskeleton organisation > microtubular network > Kinesin microtubule-based motor protein activities > motor protein (Kinesin-8)
Species: Brassica napus
Database: MapMan bin assignment (PLAZA 5.0)
Identifier: 20.1.3.7
Parent bin: Cytoskeleton organisation > microtubular network > Kinesin microtubule-based motor protein activities

Genes assigned to this bin (4):
- A06p14590
- A06p28360
- C03p65430
- C05p16820
